Acetyl-CoA biosynthesis in Claviceps africana

Class: Metabolic intermediate biosynthesis. Proteins placed by automatic annotation (unreviewed entries).

Sub-pathway: acetyl-CoA from acetate
Step 1 of 2: acetate kinase (EC 2.7.2.1). Genes: E4U42_008013 (A0A8K0NEV6)
  acetate + ATP = acetyl phosphate + ADP [RHEA:11352]
